Pentose phosphate pathway in Pandoraea faecigallinarum

Class: Carbohydrate degradation. Proteins placed by automatic annotation (unreviewed entries).

Sub-pathway: D-ribose 5-phosphate from D-ribulose 5-phosphate (non-oxidative stage)
Step 1 of 1: ribose-5-phosphate isomerase (EC 5.3.1.6). Genes: rpiA (AB870_20975, A0A0H3WZC8)
  aldehydo-D-ribose 5-phosphate = D-ribulose 5-phosphate [RHEA:14657]

Sub-pathway: D-glyceraldehyde 3-phosphate and beta-D-fructose 6-phosphate from D-ribose 5-phosphate and D-xylulose 5-phosphate (non-oxidative stage)
Step 2 of 3: transaldolase (EC 2.2.1.2). Genes: tal (AB870_20970, A0A0H3WZJ0)
  D-sedoheptulose 7-phosphate + D-glyceraldehyde 3-phosphate = D-erythrose 4-phosphate + beta-D-fructose 6-phosphate [RHEA:17053]

Sub-pathway: D-ribulose 5-phosphate from D-glucose 6-phosphate (oxidative stage)
Step 1 of 3: glucose-6-phosphate dehydrogenase (NADP(+)) (EC 1.1.1.49); glucose-6-phosphate dehydrogenase [NAD(P)(+)] (EC 1.1.1.363). Genes: zwf (AB870_16905, A0A0H3WUX7)
  D-glucose 6-phosphate + NADP(+) = 6-phospho-D-glucono-1,5-lactone + NADPH + H(+) [RHEA:15841]
Step 2 of 3: 6-phosphogluconolactonase (EC 3.1.1.31). Genes: pgl (AB870_16910, A0A0H3WY19)
  6-phospho-D-glucono-1,5-lactone + H2O = 6-phospho-D-gluconate + H(+) [RHEA:12556]
